Organism: Oryza sativa japonica Nipponbare
Source: RiceCyc 3.0 (computationally predicted pathway/genome database)

Reactions in order:
1. coenzyme A + a fatty acid + ATP => an acyl-CoA + diphosphate + AMP (EC 6.2.1.3)
   enzyme: long-chain-fatty-acid-CoA ligase, encoded by LOC_Os12g07110.1 (LOC_OS12G07110.1), LOC_Os11g35400.1 (LOC_OS11G35400.1), LOC_Os11g06880.1 (LOC_OS11G06880.1), LOC_Os05g25310.1 (LOC_OS05G25310.1), LOC_Os05g04170.1 (LOC_OS05G04170.1), LOC_Os01g48910.1 (LOC_OS01G48910.1), LOC_Os01g46750.1 (LOC_OS01G46750.1)
2. an acyl-CoA + FAD => FADH2 + a Δ2-enoyl-CoA (EC 1.3.99.3)
   enzyme: unnamed (annotated "PROTEIN-TYROSINE-KINASE-RXN"), encoded by LOC_Os07g47820.1 (LOC_OS07G47820.1)
   enzyme: acyl-CoA oxidase, encoded by LOC_Os06g01390.1 (LOC_OS06G01390.1), LOC_Os06g24704.1 (LOC_OS06G24704.1), LOC_Os05g07090.1 (LOC_OS05G07090.1), LOC_Os01g06600.1 (LOC_OS01G06600.1), LOC_Os11g39220.1 (LOC_OS11G39220.1)
   enzyme: acyl-CoA dehydrogenase, putative, encoded by LOC_Os06g23760.1 (LOC_OS06G23760.1)
   enzyme: glutaryl-CoA dehydrogenase, mitochondrial precursor, putative, expressed, encoded by LOC_Os06g23780.1 (LOC_OS06G23780.1)
   enzyme: acyl-CoA dehydrogenase, putative, expressed, encoded by LOC_Os06g23870.1 (LOC_OS06G23870.1)
   enzyme: isovaleryl-CoA dehydrogenase, encoded by LOC_Os05g03480.1 (LOC_OS05G03480.1)
   enzyme: late embryogenesis abundant protein, group 3, putative, expressed, encoded by LOC_Os05g46480.1 (LOC_OS05G46480.1)
   enzyme: acyl-CoA dehydrogenase, encoded by LOC_Os08g15230.1 (LOC_OS08G15230.1), LOC_Os04g41140.1 (LOC_OS04G41140.1), LOC_Os02g54720.1 (LOC_OS02G54720.1)
3. a cis-3-enoyl-CoA => a trans-2-enoyl-CoA (EC 5.3.3.8)
   no enzyme is linked to this step in the database
4. H2O + a trans-2-enoyl-CoA => an L-3-hydroxyacyl-CoA (EC 4.2.1.17)
   enzyme: long-chain-3-hydroxyacyl-CoA dehydrogenase, encoded by LOC_Os02g17390.1 (LOC_OS02G17390.1)
   enzyme: enoyl-CoA hydratase, encoded by LOC_Os05g29880.1 (LOC_OS05G29880.1), LOC_Os05g06300.1 (LOC_OS05G06300.1), LOC_Os02g43720.1 (LOC_OS02G43720.1), LOC_Os02g43710.1 (LOC_OS02G43710.1), LOC_Os01g70090.1 (LOC_OS01G70090.1), LOC_Os01g24680.1 (LOC_OS01G24680.1)
   follows step 2
5. a D-3-hydroxyacyl-CoA => an L-3-hydroxyacyl-CoA (EC 5.1.2.3)
   no enzyme is linked to this step in the database
6. NAD+ + an L-3-hydroxyacyl-CoA => NADH + a 3-ketoacyl-CoA (EC 1.1.1.35)
   enzyme: long-chain-3-hydroxyacyl-CoA dehydrogenase, encoded by LOC_Os02g17390.1 (LOC_OS02G17390.1)
   follows step 4
7. a 3-ketoacyl-CoA + coenzyme A => an acyl-CoA + acetyl-CoA (EC 2.3.1.16)
   no enzyme is linked to this step in the database

Genes (28): LOC_Os12g07110.1, LOC_Os11g35400.1, LOC_Os11g06880.1, LOC_Os05g25310.1, LOC_Os05g04170.1, LOC_Os01g48910.1, LOC_Os01g46750.1, LOC_Os07g47820.1, LOC_Os06g01390.1, LOC_Os06g23760.1, LOC_Os06g23780.1, LOC_Os06g23870.1, LOC_Os06g24704.1, LOC_Os05g03480.1, LOC_Os05g07090.1, LOC_Os05g46480.1, LOC_Os08g15230.1, LOC_Os04g41140.1, LOC_Os02g54720.1, LOC_Os01g06600.1, LOC_Os11g39220.1, LOC_Os02g17390.1, LOC_Os05g29880.1, LOC_Os05g06300.1, LOC_Os02g43720.1, LOC_Os02g43710.1, LOC_Os01g70090.1, LOC_Os01g24680.1

The pathway described above is: fatty acid β-oxidation I

Identifier: FAO-PWY
Pathway class: Fatty Acids degradation
Expected taxonomic range: Entamoebidae; Fungi; Metazoa; Bacteria
Evidence: computational
